L-valine biosynthesis in Chloroflexus aggregans DSM 9485

Class: Amino-acid biosynthesis. Proteins placed by automatic annotation (unreviewed entries).

Sub-pathway: L-valine from pyruvate
Step 1 of 4: acetolactate synthase (EC 2.2.1.6). Genes: Cagg_1240 (B8G7W9), Cagg_1241 (B8G7X0)
  2 pyruvate + H(+) = (2S)-2-acetolactate + CO2 [RHEA:25249]
Step 4 of 4: branched-chain-amino-acid transaminase (EC 2.6.1.42). Genes: ilvE (Cagg_1665, B8GA51)
  L-leucine + 2-oxoglutarate = 4-methyl-2-oxopentanoate + L-glutamate [RHEA:18321]
  L-isoleucine + 2-oxoglutarate = (S)-3-methyl-2-oxopentanoate + L-glutamate [RHEA:24801]
  L-valine + 2-oxoglutarate = 3-methyl-2-oxobutanoate + L-glutamate [RHEA:24813]
Step 4 of 4: branched-chain-amino-acid transaminase (EC 2.6.1.42). Genes: ilvE (Cagg_3219, B8G7P2)
  L-isoleucine + 2-oxoglutarate = (S)-3-methyl-2-oxopentanoate + L-glutamate [RHEA:24801]
  L-leucine + 2-oxoglutarate = 4-methyl-2-oxopentanoate + L-glutamate [RHEA:18321]
  L-valine + 2-oxoglutarate = 3-methyl-2-oxobutanoate + L-glutamate [RHEA:24813]
